PTCH2
Organism: Equus caballus

Ligands in cell-cell communication lists:
1. DHH: listed by ConnectomeDB2025; inferred from the human pair; PMID 9811851
2. IHH: listed by ConnectomeDB2025; inferred from the human pair; PMID 9811851
3. SHH: listed by ConnectomeDB2025; inferred from the human pair; PMID 9811851